Terpenoid backbone biosynthesis - Corynebacterium imitans
KEGG pathway cii00900
Organism: Corynebacterium imitans (Prokaryotes > Bacteria > Actinomycetota > Corynebacterium)
Genes are placed on KEGG's reference pathway by orthology. The organism may not use every step.
Only part of this genome's gene assignments is listed here.
Class: Metabolism > Metabolism of terpenoids and polyketides

C10-C20 isoprenoid biosynthesis, bacteria (module M00364, complete in this genome)
1. Dimethylallyl diphosphate + Isopentenyl diphosphate => Geranyl diphosphate. Dimethylallyl diphosphate + Isopentenyl diphosphate <=> Diphosphate + Geranyl diphosphate (R01658, EC 2.5.1.1). Catalysed by geranylgeranyl diphosphate synthase, type I: CIMIT_08230.
2. Geranyl diphosphate + Isopentenyl diphosphate => trans,trans-Farnesyl diphosphate. Geranyl diphosphate + Isopentenyl diphosphate <=> Diphosphate + trans,trans-Farnesyl diphosphate (R02003, EC 2.5.1.10). Catalysed by geranylgeranyl diphosphate synthase, type I: CIMIT_08230.
3. trans,trans-Farnesyl diphosphate + Isopentenyl diphosphate => Geranylgeranyl diphosphate. trans,trans-Farnesyl diphosphate + Isopentenyl diphosphate <=> Diphosphate + Geranylgeranyl diphosphate (R02061, EC 2.5.1.29). Catalysed by geranylgeranyl diphosphate synthase, type I: CIMIT_08230.

C5 isoprenoid biosynthesis, non-mevalonate pathway (module M00096, partly present)
1. D-Glyceraldehyde 3-phosphate + Pyruvate <=> 1-Deoxy-D-xylulose 5-phosphate. Pyruvate + D-Glyceraldehyde 3-phosphate <=> 1-Deoxy-D-xylulose 5-phosphate + CO2 (R05636, EC 2.2.1.7). Catalysed by 1-deoxy-D-xylulose-5-phosphate synthase: CIMIT_07135.
2. 1-Deoxy-D-xylulose 5-phosphate => 2-C-Methyl-D-erythritol 4-phosphate. 2-C-Methyl-D-erythritol 4-phosphate + NADP+ <=> 1-Deoxy-D-xylulose 5-phosphate + NADPH + H+ (R05688, EC 1.1.1.267). Catalysed by 1-deoxy-D-xylulose-5-phosphate reductoisomerase: CIMIT_07695.
3. 2-C-Methyl-D-erythritol 4-phosphate => 4-(Cytidine 5'-diphospho)-2-C-methyl-D-erythritol. 2-C-Methyl-D-erythritol 4-phosphate + CTP <=> 4-(Cytidine 5'-diphospho)-2-C-methyl-D-erythritol + Diphosphate (R05633, EC 2.7.7.60). Catalysed by 2-C-methyl-D-erythritol 4-phosphate cytidylyltransferase: CIMIT_10145.
4. 4-(Cytidine 5'-diphospho)-2-C-methyl-D-erythritol => 2-Phospho-4-(cytidine 5'-diphospho)-2-C-methyl-D-erythritol. Reaction R05634.
5. 2-Phospho-4-(cytidine 5'-diphospho)-2-C-methyl-D-erythritol => 2-C-Methyl-D-erythritol 2,4-cyclodiphosphate. 2-Phospho-4-(cytidine 5'-diphospho)-2-C-methyl-D-erythritol <=> 2-C-Methyl-D-erythritol 2,4-cyclodiphosphate + CMP (R05637, EC 4.6.1.12). Catalysed by 2-C-methyl-D-erythritol 2,4-cyclodiphosphate synthase: CIMIT_10140.
6. 2-C-Methyl-D-erythritol 2,4-cyclodiphosphate => 1-Hydroxy-2-methyl-2-butenyl 4-diphosphate. 2-C-Methyl-D-erythritol 2,4-cyclodiphosphate + 2 Reduced ferredoxin <=> 1-Hydroxy-2-methyl-2-butenyl 4-diphosphate + H2O + 2 Oxidized ferredoxin (R08689, EC 1.17.7.1). Catalysed by (E)-4-hydroxy-3-methylbut-2-enyl-diphosphate synthase: CIMIT_07685. Alternatively: 1-Hydroxy-2-methyl-2-butenyl 4-diphosphate + H2O + Oxidized flavodoxin <=> 2-C-Methyl-D-erythritol 2,4-cyclodiphosphate + Reduced flavodoxin (R10859, EC 1.17.7.3). Catalysed by (E)-4-hydroxy-3-methylbut-2-enyl-diphosphate synthase: CIMIT_07685.
7. 1-Hydroxy-2-methyl-2-butenyl 4-diphosphate => Isopentenyl diphosphate. 1-Hydroxy-2-methyl-2-butenyl 4-diphosphate + 2 Reduced ferredoxin + 2 H+ <=> Isopentenyl diphosphate + 2 Oxidized ferredoxin + H2O (R05884, EC 1.17.7.4). Catalysed by 4-hydroxy-3-methylbut-2-en-1-yl diphosphate reductase: CIMIT_04060.
8. Isopentenyl diphosphate <=> Dimethylallyl diphosphate (R01123, EC 5.3.3.2). Catalysed by isopentenyl-diphosphate Delta-isomerase: CIMIT_09085.

Further reactions
Acetyl-CoA <=> Acetoacetyl-CoA. 2 Acetyl-CoA <=> CoA + Acetoacetyl-CoA (R00238, EC 2.3.1.9). Catalysed by acetyl-CoA C-acetyltransferase: CIMIT_11080.
Geranyl diphosphate + Isopentenyl diphosphate => 2-cis,6-trans-Farnesyl diphosphate. Geranyl diphosphate + Isopentenyl diphosphate <=> 2-cis,6-trans-Farnesyl diphosphate + Diphosphate (R08528, EC 2.5.1.68). Catalysed by short-chain Z-isoprenyl diphosphate synthase: CIMIT_03975.
1-Hydroxy-2-methyl-2-butenyl 4-diphosphate => Dimethylallyl diphosphate. Dimethylallyl diphosphate + 2 Oxidized ferredoxin + H2O <=> 1-Hydroxy-2-methyl-2-butenyl 4-diphosphate + 2 Reduced ferredoxin + 2 H+ (R08210, EC 1.17.7.4). Catalysed by 4-hydroxy-3-methylbut-2-en-1-yl diphosphate reductase: CIMIT_04060.
trans,trans-Farnesyl diphosphate => di-trans,poly-cis-Undecaprenyl diphosphate. trans,trans-Farnesyl diphosphate + 8 Isopentenyl diphosphate <=> di-trans,poly-cis-Undecaprenyl diphosphate + 8 Diphosphate (R06447, EC 2.5.1.31). Catalysed by undecaprenyl diphosphate synthase: CIMIT_08970.

Modules complete in this genome
C10-C20 isoprenoid biosynthesis, bacteria (M00364)
C10-C20 isoprenoid biosynthesis, archaea (M00365)
